76258.3 (emmamglass/ProbioticsAndWomensHealth): Starch and sucrose metabolism
Organism: Vibrio rumoiensis
16 reactions and 26 genes.
The model file names no subsystems; reactions are grouped by the subsystem or pathway that their identifiers have in BiGG, VMH, KEGG or MetaCyc, so a group may be only a fragment of its pathway.
Gene identifiers with a prefix, such as eol:Emtol_1357, appear to be sequence matches in KEGG and can belong to other species.

1. beta-D-Glucose 1-phosphate 1,6-phosphomutase (rxn01967_c), EC 5.4.2.6
   beta-D-Glucose 1-phosphate ⇌ beta-D-Glucose 6-phosphate  (cytosol)
   Genes: eol:Emtol_1357 or lfa:LFA_2927 or lgz:NCTC10812_00438 or agi:FSB73_09295

2. D-Glucoside glucohydrolase (rxn06403_c), EC 3.2.1.21
   D-Glucoside + H2O ⇌ ROH + D-Glucose  (cytosol)
   Genes: noa:BKM31_32915 or now:GBF35_11770 or ppr:PBPRA0461

3. Cellobiose Glucohydrolase (rxn33580_c), EC 3.2.1.21
   CELB + H2O ⇌ 2 beta-D-Glucose  (cytosol)
   Genes: noa:BKM31_32915 or now:GBF35_11770 or ppr:PBPRA0461

4. maltose glucohydrolase (rxn32595_c), EC 3.2.1.20
   Maltose + H2O ⇌ 2 ALPHA-D-GLUCOSE  (cytosol)
   Genes: koc:AB185_19625

5. R06088 (rxn28256_c), EC 3.2.1.20, 3.2.1.26, 3.2.1.48
   H2O + Sucrose ⇌ FRUCTOSE + ALPHA-D-GLUCOSE  (cytosol)
   Genes: koc:AB185_19625 or kpj:N559_3834 or vdb:AL552_04995

6. Maltose-6'-phosphate 6-phosphoglucohydrolase (rxn15075_c), EC 3.2.1.122
   H2O + maltose-6-phosphate ⇌ ALPHA-D-GLUCOSE + 6-O-phosphonato-alpha-D-glucopyranose  (cytosol)
   Genes: elp:P12B_c3817

7. Alpha,Alpha-Trehalose-6-Phosphate Phosphoglucohydrolase (rxn15073_c), EC 3.2.1.122
   H2O + Trehalose 6-phosphate ⇌ ALPHA-D-GLUCOSE + 6-O-phosphonato-alpha-D-glucopyranose  (cytosol)
   Genes: elp:P12B_c3817

8. Hexokinase (rxn38344_c), EC 2.7.1.1, 2.7.1.4
   ATP + FRUCTOSE ⇌ ADP + H+ + 6-O-phosphonato-beta-D-fructofuranose  (cytosol)
   Genes: pdz:HHA33_09540 or vaf:D1115_04675

9. Protein-N(pai)-phosphohistidine:sugar N(pai)-phosphotransferase (rxn15449_c), EC 2.7.1.69
   Maltose + Protein N-pros-phosphohistidine ⇌ maltose-6-phosphate + Protein histidine  (cytosol)
   Genes: vta:A2460 or vas:GT360_04025

10. rxn11965 (rxn11965_c), EC 2.7.1.69
   TRHL + Protein N-pros-phosphohistidine ⇌ Trehalose 6-phosphate + Protein histidine  (cytosol)
   Genes: vas:GT360_04025

11. R06212 (rxn15604_c), EC 2.7.1.69
   Sucrose + Protein N-pros-phosphohistidine ⇌ 6-Phosphosucrose + Protein histidine  (cytosol)
   Genes: ree:electrica_02739 or eho:A9798_07605 or vhr:AL538_15325

12. Sucrose-Phosphatase (rxn31919_c), EC 3.1.3.24
   6-Phosphosucrose + H2O → Phosphate + Sucrose  (cytosol)
   Genes: nhl:Nhal_2558

13. Sucrose:Phosphate Alpha-D-Glucosyltransferase (rxn00577_c), EC 2.4.1.7
   Phosphate + Sucrose ⇌ D-Fructose + Glucose-1-phosphate  (cytosol)
   Genes: alr:DS731_11580

14. Beta-Fructofuranosidase (rxn30018_c), EC 3.2.1.26
   H2O + 6-Phosphosucrose ⇌ D-glucose-6-phosphate + D-Fructose  (cytosol)
   Genes: kpj:N559_3834 or vdb:AL552_04995

15. 1,4-alpha-D-Glucan:orthophosphate alpha-D-glucosyltransferase (rxn31426_c), EC 2.4.1.1
   Amylose + Glucose-1-phosphate ⇌ Phosphate + Starch  (cytosol)
   Genes: pgb:H744_1c1024 or theu:HPC62_18380 or let:O77CONTIG1_04657 or vro:BSZ04_02515

16. UDP glucuronic epimerase (rxn38824_c), EC 5.1.3.6
   UDPglucuronate ⇌ UDPgalacturonate  (cytosol)
   Genes: deo:CAY53_10930 or pgb:H744_2c0474